Lipoic acid metabolism - Breznakiella homolactica
KEGG pathway bhc00785
Organism: Breznakiella homolactica (Prokaryotes > Bacteria > Spirochaetota > Breznakiella)
Projected from a reference pathway through KEGG orthologs, so not all of it need apply to this organism.
Class: Metabolism > Metabolism of cofactors and vitamins

## Glycine cleavage system (module M00621, complete in this genome)
(1) Glycine + Lipoylprotein <=> [Protein]-S8-aminomethyldihydrolipoyllysine + CO2 (R03425, EC 1.4.4.2). Catalysed by glycine cleavage system P protein (glycine dehydrogenase) subunit 1: gcvPA (JFL75_08555); glycine cleavage system P protein (glycine dehydrogenase) subunit 2: gcvPB (JFL75_08550).
(2) [Protein]-S8-aminomethyldihydrolipoyllysine + Tetrahydrofolate <=> Dihydrolipoylprotein + 5,10-Methylenetetrahydrofolate + Ammonia (R04125, EC 2.1.2.10). Catalysed by glycine cleavage system T protein (aminomethyltransferase): gcvT (JFL75_08565).
(3) Dihydrolipoylprotein <=> Lipoylprotein. Dihydrolipoylprotein + NAD+ <=> Lipoylprotein + NADH + H+ (R03815, EC 1.8.1.4). Catalysed by dihydrolipoyl dehydrogenase: lpdA (JFL75_20210).
(4) From the substrate of step 2: Glycine + Tetrahydrofolate => Ammonia + 5,10-Methylenetetrahydrofolate. Glycine + Tetrahydrofolate + NAD+ <=> 5,10-Methylenetetrahydrofolate + Ammonia + CO2 + NADH + H+ (R01221, EC 1.4.1.27). Catalysed by glycine cleavage system P protein (glycine dehydrogenase) subunit 1: gcvPA; glycine cleavage system P protein (glycine dehydrogenase) subunit 2: gcvPB; dihydrolipoyl dehydrogenase: lpdA; glycine cleavage system T protein (aminomethyltransferase): gcvT; glycine cleavage system H protein: gcvH (JFL75_08560).

## Lipoic acid biosynthesis, plants and bacteria, octanoyl-ACP => dihydrolipoyl-E2/H (module M00881, partly present)
(1) Octanoyl-[acp] => [Lipoyl-carrier protein E2]-N6-octanoyl-L-lysine. Reaction R12427. No gene is listed for this step.
(2) [Lipoyl-carrier protein E2]-N6-octanoyl-L-lysine => Enzyme N6-(dihydrolipoyl)lysine. [Lipoyl-carrier protein E2]-N6-octanoyl-L-lysine + [Fe-S] cluster scaffold protein carrying a [4Fe-4S]2+ cluster + 2 S-Adenosyl-L-methionine + 2 Reduced [2Fe-2S] ferredoxin + 8 H+ <=> Enzyme N6-(dihydrolipoyl)lysine + [Fe-S] cluster scaffold protein + 2 Hydrogen sulfide + 4 Fe2+ + 2 L-Methionine + 2 5'-Deoxyadenosine + 2 Oxidized [2Fe-2S] ferredoxin (R12423, EC 2.8.1.8). Catalysed by lipoyl synthase: lipA (JFL75_10360).
(3) From the substrate of step 1: Octanoyl-[acp] => [Glycine cleavage system H]-N6-octanoyl-L-lysine. Octanoyl-[acp] + Glycine cleavage system H <=> [Glycine cleavage system H]-N6-octanoyl-L-lysine + Acyl-carrier protein (R12428, EC 2.3.1.181). Catalysed by lipoyl(octanoyl) transferase: JFL75_10370.
(4) [Glycine cleavage system H]-N6-octanoyl-L-lysine => Dihydrolipoylprotein. [Glycine cleavage system H]-N6-octanoyl-L-lysine + [Fe-S] cluster scaffold protein carrying a [4Fe-4S]2+ cluster + 2 S-Adenosyl-L-methionine + 2 Reduced [2Fe-2S] ferredoxin + 8 H+ <=> Dihydrolipoylprotein + [Fe-S] cluster scaffold protein + 2 Hydrogen sulfide + 4 Fe2+ + 2 L-Methionine + 2 5'-Deoxyadenosine + 2 Oxidized [2Fe-2S] ferredoxin (R12424, EC 2.8.1.8). Catalysed by lipoyl synthase: lipA.

## Further reactions
- Enzyme N6-(dihydrolipoyl)lysine <=> Enzyme N6-(lipoyl)lysine. Enzyme N6-(dihydrolipoyl)lysine + NAD+ <=> Enzyme N6-(lipoyl)lysine + NADH + H+ (R07618, EC 1.8.1.4). Catalysed by dihydrolipoyl dehydrogenase: lpdA.
- (R)-Lipoate => Lipoyl-AMP. ATP + (R)-Lipoate <=> Diphosphate + Lipoyl-AMP (R07770, EC 6.3.1.20). Catalysed by lipoate---protein ligase: JFL75_10365.
- Octanoic acid => [Lipoyl-carrier protein E2]-N6-octanoyl-L-lysine. ATP + Octanoic acid + Lipoyl-carrier protein E2 <=> [Lipoyl-carrier protein E2]-N6-octanoyl-L-lysine + AMP + Diphosphate (R12429, EC 6.3.1.20). Catalysed by lipoate---protein ligase: JFL75_10365.
- (R)-Lipoate => Lipoylprotein. ATP + (R)-Lipoate + Glycine cleavage system H <=> Lipoylprotein + AMP + Diphosphate (R12433, EC 6.3.1.20). Catalysed by lipoate---protein ligase: JFL75_10365.
- Dihydrolipoate => Dihydrolipoyl-AMP. ATP + Dihydrolipoate <=> Dihydrolipoyl-AMP + Diphosphate (R12434). Catalysed by lipoate---protein ligase: JFL75_10365.
- (R)-Lipoate => Enzyme N6-(lipoyl)lysine. ATP + (R)-Lipoate + Lipoyl-carrier protein E2 <=> Enzyme N6-(lipoyl)lysine + AMP + Diphosphate (R12449, EC 6.3.1.20). Catalysed by lipoate---protein ligase: JFL75_10365.

## Modules complete in this genome
- Glycine cleavage system (M00621)
- Pyruvate oxidation, pyruvate => acetyl-CoA (M00307)
